# Fatty acid degradation - Pectinophora gossypiella (pink bollworm)
KEGG pathway pgw00071
Organism: Pectinophora gossypiella (pink bollworm) (Eukaryotes > Animals > Insects > Lepidoptera)
Genes are placed on KEGG's reference pathway by orthology. The organism may not use every step.
Class: Metabolism > Lipid metabolism

beta-Oxidation (module M00087, complete in this genome):
1) Palmitoyl-CoA => trans-Hexadec-2-enoyl-CoA. Palmitoyl-CoA + FAD <=> trans-Hexadec-2-enoyl-CoA + FADH2 (R01279, EC 1.3.8.7, 1.3.8.9). Catalysed by acyl-CoA dehydrogenase: Mcad (126379858); very long chain acyl-CoA dehydrogenase: Acadvl (126373682).
2) trans-Hexadec-2-enoyl-CoA <=> (S)-3-Hydroxyhexadecanoyl-CoA. (S)-3-Hydroxyhexadecanoyl-CoA <=> trans-Hexadec-2-enoyl-CoA + H2O (R04738, EC 4.2.1.17). Catalysed by enoyl-CoA hydratase: Echs1 (126368742); enoyl-CoA hydratase / long-chain 3-hydroxyacyl-CoA dehydrogenase: Mtpalpha (126369371).
3) (S)-3-Hydroxyhexadecanoyl-CoA <=> 3-Oxopalmitoyl-CoA. (S)-3-Hydroxyhexadecanoyl-CoA + NAD+ <=> 3-Oxopalmitoyl-CoA + NADH + H+ (R04737, EC 1.1.1.211, 1.1.1.35). Catalysed by 3-hydroxyacyl-CoA dehydrogenase: 126373864; enoyl-CoA hydratase / long-chain 3-hydroxyacyl-CoA dehydrogenase: Mtpalpha.
4) 3-Oxopalmitoyl-CoA <=> Tetradecanoyl-CoA + Acetyl-CoA. Tetradecanoyl-CoA + Acetyl-CoA <=> CoA + 3-Oxopalmitoyl-CoA (R03991, EC 2.3.1.16). Catalysed by acetyl-CoA acyltransferase 2: 126374723, yip2 (126374724), 126374725; acetyl-CoA acyltransferase: Mtpbeta (126376578).
5) Tetradecanoyl-CoA => trans-Tetradec-2-enoyl-CoA. Tetradecanoyl-CoA + FAD <=> trans-Tetradec-2-enoyl-CoA + FADH2 (R03990, EC 1.3.8.7, 1.3.8.9). Catalysed by acyl-CoA dehydrogenase: Mcad; very long chain acyl-CoA dehydrogenase: Acadvl.
6) trans-Tetradec-2-enoyl-CoA <=> (S)-3-Hydroxytetradecanoyl-CoA. (S)-3-Hydroxytetradecanoyl-CoA <=> trans-Tetradec-2-enoyl-CoA + H2O (R04740, EC 4.2.1.17). Catalysed by enoyl-CoA hydratase: Echs1; enoyl-CoA hydratase / long-chain 3-hydroxyacyl-CoA dehydrogenase: Mtpalpha.
7) (S)-3-Hydroxytetradecanoyl-CoA <=> 3-Oxotetradecanoyl-CoA. (S)-3-Hydroxytetradecanoyl-CoA + NAD+ <=> 3-Oxotetradecanoyl-CoA + NADH (R04739, EC 1.1.1.211, 1.1.1.35). Catalysed by 3-hydroxyacyl-CoA dehydrogenase: 126373864; enoyl-CoA hydratase / long-chain 3-hydroxyacyl-CoA dehydrogenase: Mtpalpha.
8) 3-Oxotetradecanoyl-CoA <=> Lauroyl-CoA + Acetyl-CoA. Lauroyl-CoA + Acetyl-CoA <=> CoA + 3-Oxotetradecanoyl-CoA (R03858, EC 2.3.1.16). Catalysed by acetyl-CoA acyltransferase 2: 126374723, yip2, 126374725; acetyl-CoA acyltransferase: Mtpbeta.
9) Lauroyl-CoA => 2-trans-Dodecenoyl-CoA. Lauroyl-CoA + FAD <=> 2-trans-Dodecenoyl-CoA + FADH2 (R03857, EC 1.3.8.7). Catalysed by acyl-CoA dehydrogenase: Mcad.
10) 2-trans-Dodecenoyl-CoA <=> (S)-3-Hydroxydodecanoyl-CoA. (S)-3-Hydroxydodecanoyl-CoA <=> 2-trans-Dodecenoyl-CoA + H2O (R04170, EC 4.2.1.17). Catalysed by enoyl-CoA hydratase: Echs1; enoyl-CoA hydratase / long-chain 3-hydroxyacyl-CoA dehydrogenase: Mtpalpha.
11) (S)-3-Hydroxydodecanoyl-CoA <=> 3-Oxododecanoyl-CoA. (S)-3-Hydroxydodecanoyl-CoA + NAD+ <=> 3-Oxododecanoyl-CoA + NADH + H+ (R04741, EC 1.1.1.211, 1.1.1.35). Catalysed by 3-hydroxyacyl-CoA dehydrogenase: 126373864; enoyl-CoA hydratase / long-chain 3-hydroxyacyl-CoA dehydrogenase: Mtpalpha.
12) 3-Oxododecanoyl-CoA <=> Decanoyl-CoA + Acetyl-CoA. Decanoyl-CoA + Acetyl-CoA <=> CoA + 3-Oxododecanoyl-CoA (R04742, EC 2.3.1.16). Catalysed by acetyl-CoA acyltransferase 2: 126374723, yip2, 126374725; acetyl-CoA acyltransferase: Mtpbeta.
13) Decanoyl-CoA => trans-Dec-2-enoyl-CoA. Decanoyl-CoA + FAD <=> trans-Dec-2-enoyl-CoA + FADH2 (R04754, EC 1.3.8.7). Catalysed by acyl-CoA dehydrogenase: Mcad.
14) trans-Dec-2-enoyl-CoA <=> (S)-Hydroxydecanoyl-CoA. (S)-Hydroxydecanoyl-CoA <=> trans-Dec-2-enoyl-CoA + H2O (R04744, EC 4.2.1.17). Catalysed by enoyl-CoA hydratase: Echs1; enoyl-CoA hydratase / long-chain 3-hydroxyacyl-CoA dehydrogenase: Mtpalpha.
15) (S)-Hydroxydecanoyl-CoA <=> 3-Oxodecanoyl-CoA. (S)-Hydroxydecanoyl-CoA + NAD+ <=> 3-Oxodecanoyl-CoA + NADH + H+ (R04743, EC 1.1.1.211, 1.1.1.35). Catalysed by 3-hydroxyacyl-CoA dehydrogenase: 126373864; enoyl-CoA hydratase / long-chain 3-hydroxyacyl-CoA dehydrogenase: Mtpalpha.
16) 3-Oxodecanoyl-CoA <=> Octanoyl-CoA + Acetyl-CoA. Octanoyl-CoA + Acetyl-CoA <=> CoA + 3-Oxodecanoyl-CoA (R03778, EC 2.3.1.16). Catalysed by acetyl-CoA acyltransferase 2: 126374723, yip2, 126374725; acetyl-CoA acyltransferase: Mtpbeta.
17) Octanoyl-CoA => trans-Oct-2-enoyl-CoA. Octanoyl-CoA + FAD <=> trans-Oct-2-enoyl-CoA + FADH2 (R03777, EC 1.3.8.7). Catalysed by acyl-CoA dehydrogenase: Mcad.
18) trans-Oct-2-enoyl-CoA <=> (S)-3-Hydroxyoctanoyl-CoA. (S)-3-Hydroxyoctanoyl-CoA <=> trans-Oct-2-enoyl-CoA + H2O (R04746, EC 4.2.1.17). Catalysed by enoyl-CoA hydratase: Echs1; enoyl-CoA hydratase / long-chain 3-hydroxyacyl-CoA dehydrogenase: Mtpalpha.
19) (S)-3-Hydroxyoctanoyl-CoA <=> 3-Oxooctanoyl-CoA. (S)-3-Hydroxyoctanoyl-CoA + NAD+ <=> 3-Oxooctanoyl-CoA + NADH + H+ (R04745, EC 1.1.1.211, 1.1.1.35). Catalysed by 3-hydroxyacyl-CoA dehydrogenase: 126373864; enoyl-CoA hydratase / long-chain 3-hydroxyacyl-CoA dehydrogenase: Mtpalpha.
20) 3-Oxooctanoyl-CoA <=> Hexanoyl-CoA + Acetyl-CoA. Hexanoyl-CoA + Acetyl-CoA <=> CoA + 3-Oxooctanoyl-CoA (R04747, EC 2.3.1.16). Catalysed by acetyl-CoA acyltransferase 2: 126374723, yip2, 126374725; acetyl-CoA acyltransferase: Mtpbeta.
21) Hexanoyl-CoA => trans-Hex-2-enoyl-CoA. Hexanoyl-CoA + FAD <=> trans-Hex-2-enoyl-CoA + FADH2 (R04751, EC 1.3.8.1, 1.3.8.5, 1.3.8.7). Catalysed by butyryl-CoA dehydrogenase: Arc42 (126376154); acyl-CoA dehydrogenase: Mcad; short-chain 2-methylacyl-CoA dehydrogenase: Acade (126371487).
22) trans-Hex-2-enoyl-CoA <=> (S)-Hydroxyhexanoyl-CoA. (S)-Hydroxyhexanoyl-CoA <=> trans-Hex-2-enoyl-CoA + H2O (R04749, EC 4.2.1.17). Catalysed by enoyl-CoA hydratase: Echs1; enoyl-CoA hydratase / long-chain 3-hydroxyacyl-CoA dehydrogenase: Mtpalpha.
23) (S)-Hydroxyhexanoyl-CoA <=> 3-Oxohexanoyl-CoA. (S)-Hydroxyhexanoyl-CoA + NAD+ <=> 3-Oxohexanoyl-CoA + NADH + H+ (R04748, EC 1.1.1.211, 1.1.1.35). Catalysed by 3-hydroxyacyl-CoA dehydrogenase: 126373864; enoyl-CoA hydratase / long-chain 3-hydroxyacyl-CoA dehydrogenase: Mtpalpha.
24) 3-Oxohexanoyl-CoA <=> Butanoyl-CoA + Acetyl-CoA. Acetyl-CoA + Butanoyl-CoA <=> CoA + 3-Oxohexanoyl-CoA (R01177, EC 2.3.1.16, 2.3.1.9). Catalysed by acetyl-CoA C-acetyltransferase: Acat1 (126371260); acetyl-CoA acyltransferase 2: 126374723, yip2, 126374725; acetyl-CoA acyltransferase: Mtpbeta.
25) Butanoyl-CoA => Crotonoyl-CoA. Butanoyl-CoA + FAD <=> FADH2 + Crotonoyl-CoA (R01175, EC 1.3.8.1, 1.3.8.7). Catalysed by butyryl-CoA dehydrogenase: Arc42; acyl-CoA dehydrogenase: Mcad; short-chain 2-methylacyl-CoA dehydrogenase: Acade.
26) Crotonoyl-CoA <=> (S)-3-Hydroxybutanoyl-CoA. (S)-3-Hydroxybutanoyl-CoA <=> Crotonoyl-CoA + H2O (R03026, EC 4.2.1.17). Catalysed by enoyl-CoA hydratase: Echs1; enoyl-CoA hydratase / long-chain 3-hydroxyacyl-CoA dehydrogenase: Mtpalpha.
27) (S)-3-Hydroxybutanoyl-CoA <=> Acetoacetyl-CoA. (S)-3-Hydroxybutanoyl-CoA + NAD+ <=> Acetoacetyl-CoA + NADH + H+ (R01975, EC 1.1.1.35). Catalysed by 3-hydroxyacyl-CoA dehydrogenase: 126373864.
28) Acetoacetyl-CoA <=> Acetyl-CoA. 2 Acetyl-CoA <=> CoA + Acetoacetyl-CoA (R00238, EC 2.3.1.16, 2.3.1.9). Catalysed by acetyl-CoA C-acetyltransferase: Acat1; acetyl-CoA acyltransferase 2: 126374723, yip2, 126374725; acetyl-CoA acyltransferase: Mtpbeta.

Further reactions:
* Hexadecanoic acid <=> Palmitoyl-CoA. ATP + Hexadecanoic acid + CoA <=> AMP + Palmitoyl-CoA + Diphosphate (R01280, EC 6.2.1.3). Catalysed by long-chain-fatty-acid---CoA ligase: Acsl (126368762), 126374074, 126374078, 126374080; long-chain-fatty-acid---CoA ligase: 126377659.
* L-Palmitoylcarnitine => Palmitoyl-CoA. Palmitoyl-CoA + L-Carnitine <=> CoA + L-Palmitoylcarnitine (R01923, EC 2.3.1.21). Catalysed by carnitine O-palmitoyltransferase 1, liver isoform: whd (126380507); carnitine O-palmitoyltransferase 2: CPT2 (126368396).
* Glutaryl-CoA => Crotonoyl-CoA. Glutaryl-CoA + FAD <=> FADH2 + Crotonoyl-CoA + CO2 (R02487, EC 1.3.8.6). Catalysed by glutaryl-CoA dehydrogenase: 126372086.
* cis,cis-3,6-Dodecadienoyl-CoA <=> trans,cis-Lauro-2,6-dienoyl-CoA (R04756, EC 5.3.3.8). Catalysed by Delta3-Delta2-enoyl-CoA isomerase: 126372540, 126372541; Delta3-Delta2-enoyl-CoA isomerase: Dci (126372375).
* Primary alcohol <=> Aldehyde. Primary alcohol + NAD+ <=> Aldehyde + NADH + H+ (R00623, EC 1.1.1.1). Catalysed by S-(hydroxymethyl)glutathione dehydrogenase / alcohol dehydrogenase: Fdh (126372517).
* Aldehyde <=> Fatty acid. Aldehyde + NAD+ + H2O <=> Fatty acid + NADH + H+ (R00631, EC 1.2.1.3). Catalysed by aldehyde dehydrogenase (NAD+): 126368427, 126368428, Aldh (126370553); aldehyde dehydrogenase family 7 member A1: Aldh7A1 (126367782).

Other genes on the map:
* 3HCD (126373861): hydroxyacyl-coenzyme
* Acox3 (126367768): peroxisomal acyl-coenzyme
* 126367769: peroxisomal acyl-coenzyme
* 126371928: probable peroxisomal acyl-coenzyme
* 126371951: probable peroxisomal acyl-coenzyme
* 126371998: probable peroxisomal acyl-coenzyme
* 126372005: probable peroxisomal acyl-coenzyme
* 126372077: probable peroxisomal acyl-coenzyme

Modules complete in this genome:
* beta-Oxidation, acyl-CoA synthesis (M00086)
* beta-Oxidation (M00087)
